AGORA2 Clostridium polysaccharolyticum DSM 1801: Purine synthesis
Organism: Clostridium polysaccharolyticum DSM 1801
11 reactions and 9 genes.

- N6-(1,2-Dicarboxyethyl)-AMP <-> AMP + Fumarate in the cytosol. adenylsuccinate lyase (EC 4.3.2.2), encoded by BMY85_RS03430.
- (S)-2-[5-Amino-1-(5-phospho-D-ribosyl)imidazole-4-carboxamido]succinate <-> 5-Amino-1-(5-Phospho-D-ribosyl)imidazole-4-carboxamide + Fumarate in the cytosol. adenylosuccinate lyase (EC 4.3.2.2), encoded by BMY85_RS03430.
- 10-Formyltetrahydrofolate + 5-Amino-1-(5-Phospho-D-ribosyl)imidazole-4-carboxamide <-> 5-Formamido-1-(5-phospho-D-ribosyl)imidazole-4-carboxamide + 5,6,7,8-Tetrahydrofolate in the cytosol. Phosphoribosylaminoimidazolecarboxamide Formyltransferase (EC 2.1.2.3), encoded by BMY85_RS13355 and BMY85_RS13355.
- H2O + IMP <-> 5-Formamido-1-(5-phospho-D-ribosyl)imidazole-4-carboxamide in the cytosol. IMP Cyclohydrolase (EC 2.1.2.3, 3.5.4.10), encoded by BMY85_RS13355 and BMY85_RS13355.
- L-glutamine + H2O + 5-Phospho-alpha-D-ribose 1-diphosphate -> L-glutamate + Diphosphate + 5-Phospho-beta-D-ribosylamine in the cytosol. Glutamine Phosphoribosyldiphosphate Amidotransferase (EC 2.4.2.14), encoded by BMY85_RS03425.
- ATP + Glycine + 5-Phospho-beta-D-ribosylamine -> ADP + N1-(5-Phospho-D-ribosyl)glycinamide + H+ + phosphate in the cytosol. phosphoribosylglycinamide synthetase (EC 6.3.4.13), encoded by BMY85_RS13700.
- 10-Formyltetrahydrofolate + N1-(5-Phospho-D-ribosyl)glycinamide -> N2-Formyl-N1-(5-phospho-D-ribosyl)glycinamide + H+ + 5,6,7,8-Tetrahydrofolate in the cytosol. phosphoribosylglycinamide formyltransferase, irreversible (EC 2.1.2.2), encoded by BMY85_RS13695.
- ATP + N2-Formyl-N1-(5-phospho-D-ribosyl)glycinamide + L-glutamine + H2O -> ADP + 2-(Formamido)-N1-(5-phospho-D-ribosyl)acetamidine + L-glutamate + H+ + phosphate in the cytosol. Phosphoribosylformylglycinamidine Synthase (EC 6.3.5.3), encoded by BMY85_RS02105 and unknown gene and BMY85_RS02105.
- ATP + 2-(Formamido)-N1-(5-phospho-D-ribosyl)acetamidine -> ADP + 5-amino-1-(5-phospho-D-ribosyl)imidazole + 2 H+ + phosphate in the cytosol. phosphoribosylaminoimidazole synthase (EC 6.3.3.1), encoded by BMY85_RS13690.
- 5-amino-1-(5-phospho-D-ribosyl)imidazole + ATP + Bicarbonate -> 5-amino-1-(5-phospho-D-ribosyl)imidazole-4-carboxylate + ADP + H+ + phosphate in the cytosol. Phosphoribosylaminoimidazole carboxylase (EC 4.1.1.21), encoded by BMY85_RS13675 and unknown gene.
- 5-amino-1-(5-phospho-D-ribosyl)imidazole-4-carboxylate + L-aspartate + ATP -> (S)-2-[5-Amino-1-(5-phospho-D-ribosyl)imidazole-4-carboxamido]succinate + ADP + H+ + phosphate in the cytosol. phosphoribosylaminoimidazolesuccinocarboxamide synthase (EC 6.3.2.6), encoded by BMY85_RS03420.